Riboflavin/FAD biosynthesis in Dongshaea marina DM2

Genome GCF_003072645.1 (Gammaproteobacteria); 7 of 12 orthologous groups present.

- ribA, GTP cyclohydrolase II (COG0807; EC 3.5.4.25): DB847_RS05645 (WP_108649813.1, 374 aa), DB847_RS14970 (WP_108651422.1, 199 aa)
- RibD1, Diaminohydroxyphosphoribosylaminopyrimidine deaminase (COG0117; EC 3.5.4.26): DB847_RS05635 (WP_199911736.1, 376 aa)
- RibD2, 5-amino-6-(5-phosphoribosylamino)uracil reductase (COG1985; EC 1.1.1.193): DB847_RS05635 (WP_199911736.1, 376 aa)
- RibB, 3,4-dihydroxy-2-butanone 4-phosphate synthase (COG0108; EC 4.1.99.12): DB847_RS05645 (WP_108649813.1, 374 aa)
- RibE, 6,7-dimethyl-8-ribityllumazine synthase (COG0054; EC 2.5.1.78): DB847_RS05650 (WP_108649814.1, 154 aa)
- RibC, Riboflavin synthase (COG0307; EC 2.5.1.9): DB847_RS05640 (WP_108649812.1, 220 aa)
- RibF1, FAD synthase (COG0196; EC 2.7.7.2): DB847_RS20810 (WP_108652392.1, 311 aa)
Not found in this genome: gch3 (COG2429), ArfB (COG1402), RibCA (COG1731), RifK (COG1339), RibL (COG0615)
